One subsystem of EMBL GEMs Streptomyces tsukubensis F601, a genome-scale metabolic model of Streptomyces tsukubensis F601: 4 reactions and 3 genes.
The model file names no subsystems; reactions are grouped by the subsystem or pathway that their identifiers have in BiGG, VMH, KEGG or MetaCyc, so a group may be only a fragment of its pathway.

1. 3-hydroxyacyl-CoA dehydratase (3-hydroxyisobutyryl-CoA) (mitochondria), EC 4.2.1.17
   H2O + 2-Methylprop-2-enoyl-CoA => (S)-3-Hydroxyisobutyryl-CoA  (cytosol)

2. 2 Methylprop 2 enoyl CoA  2 Methylbut 2 enoyl CoA, EC 4.2.1.17
   H2O + Trans-2-Methylbut-2-enoyl-CoA <=> (S)-3-Hydroxy-2-methylbutyryl-CoA  (cytosol)
   Genes: WP_077966570.1 or WP_077966575.1

3. 3 hydroxyacyl CoA dehydrogenase  2 Methylacetoacetyl CoA, EC 1.1.1.35
   NAD+ + (S)-3-Hydroxy-2-methylbutyryl-CoA <=> H+ + NADH + 2-Methyl-3-acetoacetyl-CoA  (cytosol)

4. 2-Methylacetyl-CoA thiolase, EC 2.3.1.9
   CoA + 2-Methyl-3-acetoacetyl-CoA => Acetyl-CoA + Propanoyl-CoA  (cytosol)
   Genes: WP_077972664.1

Subsystem: Valine, leucine and isoleucine degradation